Organism: Colletotrichum sojae. Proteins placed by automatic annotation (unreviewed entries).

Sub-pathway: acetoacetyl-CoA from succinyl-CoA
Step 1 of 1: 3-oxoacid CoA-transferase (EC 2.8.3.5). Genes: CSOJ01_12523 (A0A8H6IUP7), CSOJ01_03458 (A0A8H6JMS5)
  a 3-oxo acid + succinyl-CoA = a 3-oxoacyl-CoA + succinate [RHEA:24564]

Pathway: succinyl-CoA degradation (ketone metabolism) in Colletotrichum sojae.
